Glycine cleavage in Candidatus Thorarchaeota archaeon bin27

Genome GCA_020348985.1 (Asgardarchaeota); 5 of 5 orthologous groups present.

- GcvP1, Glycine cleavage system protein P (pyridoxal-binding), N-terminal domain (COG0403; EC 1.4.4.2): JSW61_02415 (UCE10805.1, 471 aa)
- GcvP2, Glycine cleavage system protein P (pyridoxal-binding), C-terminal domain (COG1003; EC 1.4.4.2): JSW61_02420 (UCE10806.1, 516 aa)
- GcvT, Glycine cleavage system protein T (aminomethyltransferase) (COG0404; EC 2.1.2.10): JSW61_13515 (UCE09971.1, 382 aa)
- GcvH, Glycine cleavage system protein H (lipoate-binding) (COG0509): JSW61_06525 (UCE11584.1, 141 aa), JSW61_08250 (UCE08976.1, 278 aa), JSW61_13510 (UCE09970.1, 132 aa)
- Lpd, Dihydrolipoyl dehydrogenase (COG1249; EC 1.8.1.4): JSW61_01945 (UCE10718.1, 448 aa)
